L-asparagine biosynthesis in Lactobacillus helveticus CIRM-BIA 953

Class: Amino-acid biosynthesis. Proteins placed by automatic annotation (unreviewed entries).

Sub-pathway: L-asparagine from L-aspartate (ammonia route)
Step 1 of 1: aspartate--ammonia ligase (EC 6.3.1.1). Genes: asnA (LHCIRMBIA953_01903, U4QN34)
  L-aspartate + NH4(+) + ATP = L-asparagine + AMP + diphosphate + H(+) [RHEA:11372]
